Organism: Oryza punctata
Source: PlantRegMap (part 3 of 7)
Method: promoter scan with the factor's binding motif, no further support

Genes with the motif in their promoter, continued:
OPUNC08G15590, OPUNC03G09440, OPUNC03G08450, OPUNC01G44050, OPUNC04G11250, OPUNC07G05320, OPUNC02G00900, OPUNC07G01990, OPUNC03G34370, OPUNC03G13360, OPUNC05G21020, OPUNC03G14690, OPUNC01G18140, OPUNC04G00500, OPUNC10G07200, OPUNC10G01320, OPUNC07G02820, OPUNC03G31460, OPUNC01G16240, OPUNC06G22050, OPUNC02G31510, OPUNC12G15280, OPUNC02G06670, OPUNC11G03740, OPUNC03G38260,
OPUNC11G03250, OPUNC03G09090, OPUNC04G24330, OPUNC02G33100, OPUNC04G24480, OPUNC02G35240, EPlOPUG00000002129, OPUNC04G13120, OPUNC06G02240, OPUNC12G12930, OPUNC09G03340, OPUNC06G02710, OPUNC03G34720, EPlOPUG00000004403, OPUNC10G16980, OPUNC07G16030, OPUNC01G22700, OPUNC11G14300, OPUNC02G11200, OPUNC02G19670, OPUNC03G16740, EPlOPUG00000000675, OPUNC04G13020, OPUNC02G03020, OPUNC03G06730,
OPUNC11G12270, OPUNC04G18920, OPUNC05G03240, OPUNC05G08660, OPUNC03G35400, OPUNC04G10610, OPUNC08G04800, OPUNC05G22310, OPUNC03G32300, OPUNC01G30960, OPUNC06G09530, OPUNC01G07590, OPUNC05G07920, OPUNC11G03270, OPUNC10G05810, OPUNC03G26540, OPUNC03G14400, OPUNC01G42930, OPUNC04G01270, OPUNC10G17010, OPUNC12G15570, OPUNC08G21400, OPUNC05G11790, OPUNC01G43540, OPUNC03G04250,
OPUNC03G23470, OPUNC01G07630, OPUNC02G33560, OPUNC02G23930, OPUNC02G07660, OPUNC05G23650, OPUNC10G09930, OPUNC10G16870, OPUNC09G13970, OPUNC08G05610, OPUNC06G16020, OPUNC05G04180, OPUNC08G01960, OPUNC08G07010, OPUNC08G05130, OPUNC03G09960, OPUNC02G11190, OPUNC09G16580, OPUNC05G14540, OPUNC10G01790, EPlOPUG00000002645, OPUNC01G08290, OPUNC02G19270, OPUNC02G33080, OPUNC12G13570,
OPUNC05G16600, OPUNC08G19900, OPUNC12G09330, OPUNC01G30050, OPUNC11G11520, OPUNC05G04900, OPUNC11G17310, OPUNC05G13070, OPUNC03G16000, OPUNC03G35050, OPUNC02G01060, OPUNC03G07030, OPUNC01G09030, OPUNC03G32070, OPUNC10G00280, OPUNC05G16950, OPUNC01G20770, OPUNC08G03040, OPUNC07G03510, OPUNC07G10240, OPUNC09G13040, OPUNC03G28170, OPUNC07G13550, OPUNC01G44520, OPUNC05G10680,
OPUNC06G08170, OPUNC10G05540, OPUNC12G04180, OPUNC02G00270, OPUNC04G16560, OPUNC06G17310, OPUNC01G03620, OPUNC08G20730, OPUNC10G16090, OPUNC11G10320, OPUNC02G16650, OPUNC03G29080, OPUNC10G13780, OPUNC05G21860, OPUNC02G08770, OPUNC04G23930, OPUNC03G23630, OPUNC02G19660, OPUNC02G04620, OPUNC09G17780, OPUNC06G19810, OPUNC01G41670, OPUNC04G23470, OPUNC10G03190, OPUNC08G12660,
OPUNC04G03020, OPUNC09G00560, OPUNC05G21450, OPUNC04G23010, OPUNC02G21090, OPUNC01G40680, OPUNC04G02730, OPUNC02G35280, OPUNC03G04670, OPUNC08G07660, EPlOPUG00000002076, OPUNC06G23880, OPUNC02G26130, OPUNC08G01490, OPUNC09G01850, OPUNC11G05760, OPUNC03G16720, OPUNC03G09730, OPUNC06G24380, OPUNC11G11670, EPlOPUG00000000045, OPUNC06G06540, OPUNC12G04830, OPUNC06G05860, OPUNC12G01140,
OPUNC02G20710, OPUNC01G21680, OPUNC07G03150, OPUNC09G04930, OPUNC07G00400, EPlOPUG00000003114, OPUNC02G02140, OPUNC03G03880, OPUNC12G04490, OPUNC07G21090, OPUNC02G02500, OPUNC03G18760, OPUNC01G39850, OPUNC09G03990, OPUNC06G13970, OPUNC06G23510, OPUNC04G11910, OPUNC12G14450, OPUNC11G16240, OPUNC01G40210, OPUNC04G17280, OPUNC01G06890, OPUNC11G17410, OPUNC08G09790, OPUNC10G00780,
OPUNC02G17900, OPUNC09G07160, OPUNC01G19860, OPUNC04G21160, EPlOPUG00000003048, OPUNC09G12190, OPUNC04G11620, OPUNC12G04580, OPUNC06G09190, OPUNC07G17920, OPUNC05G20360, EPlOPUG00000003863, OPUNC08G19330, OPUNC03G37920, OPUNC02G04750, OPUNC03G28500, OPUNC06G04350, OPUNC06G18350, OPUNC11G09390, OPUNC01G36160, OPUNC06G15800, OPUNC07G17510, OPUNC01G40790, OPUNC02G32040, OPUNC01G31110,
OPUNC12G03220, OPUNC01G26290, OPUNC02G25100, OPUNC01G35420, OPUNC03G17280, OPUNC12G00580, OPUNC01G42620, OPUNC03G04560, OPUNC09G00170, OPUNC08G00640, OPUNC08G10040, OPUNC06G20670, OPUNC06G19130, OPUNC01G42630, OPUNC08G05270, OPUNC10G11130, OPUNC03G22240, OPUNC08G04550, OPUNC06G00800, EPlOPUG00000004061, OPUNC03G07630, OPUNC06G16450, OPUNC06G01310, OPUNC05G15190, OPUNC12G09650,
OPUNC04G00650, OPUNC08G15900, OPUNC02G19190, OPUNC10G00930, OPUNC07G21560, OPUNC05G04790, OPUNC11G18310, OPUNC01G40400, OPUNC12G13080, EPlOPUG00000004923, OPUNC07G16300, OPUNC05G03020, OPUNC08G08620, EPlOPUG00000000219, OPUNC12G08240, OPUNC03G06300, OPUNC05G00260, OPUNC05G12930, OPUNC06G22450, OPUNC01G10770, EPlOPUG00000003197, OPUNC04G05890, OPUNC02G06760, OPUNC06G08190, OPUNC09G03750,
OPUNC07G08830, OPUNC01G26690, OPUNC03G27100, OPUNC05G24470, OPUNC03G33840, OPUNC07G12300, OPUNC01G36440, OPUNC10G10460, OPUNC09G03270, OPUNC10G16380, EPlOPUG00000003984, OPUNC09G07920, OPUNC01G38370, OPUNC10G17980, OPUNC06G09320, OPUNC02G07740, OPUNC03G03350, OPUNC08G16100, OPUNC02G06100, OPUNC07G01530, OPUNC11G15320, OPUNC01G41340, OPUNC02G24530, OPUNC08G17420, OPUNC03G23730,
OPUNC01G42140, OPUNC09G13580, OPUNC01G18980, OPUNC01G16820, OPUNC03G01970, OPUNC09G02800, OPUNC01G00290, OPUNC02G07590, OPUNC05G03810, OPUNC04G27750, OPUNC02G30190, OPUNC07G06140, OPUNC07G05200, OPUNC11G10430, OPUNC06G15180, EPlOPUG00000000824, OPUNC05G23060, OPUNC11G19290, OPUNC03G24980, OPUNC06G04950, OPUNC05G22430, OPUNC01G08820, EPlOPUG00000003633, OPUNC02G06200, OPUNC05G05720,
OPUNC09G18710, OPUNC01G25270, OPUNC01G00520, OPUNC02G06870, OPUNC03G16800, OPUNC01G10210, OPUNC01G17650, OPUNC01G34790, OPUNC03G36080, OPUNC02G29820, OPUNC09G12130, OPUNC01G05780, OPUNC05G18750, OPUNC02G15360, OPUNC12G16630, OPUNC11G10960, OPUNC05G03390, OPUNC02G14840, OPUNC07G04000, OPUNC03G38820, OPUNC01G19180, OPUNC01G26210, OPUNC06G07460, OPUNC04G07570, OPUNC05G10120,
OPUNC08G07310, OPUNC02G06520, OPUNC12G06100, OPUNC01G03330, OPUNC10G06700, OPUNC07G09570, OPUNC11G11590, OPUNC07G00940, OPUNC07G15820, OPUNC01G15720, OPUNC11G12840, OPUNC01G28510, OPUNC03G07730, OPUNC12G16600, OPUNC04G17340, OPUNC06G20820, OPUNC08G18650, OPUNC10G06930, OPUNC06G22420, EPlOPUG00000002107, OPUNC10G09380, OPUNC02G31430, OPUNC03G36110, OPUNC03G20150, OPUNC02G18180,
OPUNC04G17100, OPUNC10G10700, OPUNC01G39140, OPUNC04G19870, OPUNC07G10990, OPUNC01G14420, OPUNC04G21570, OPUNC09G15230, OPUNC09G06880, OPUNC05G04490, OPUNC08G00440, OPUNC12G03260, OPUNC01G40120, OPUNC01G13200, OPUNC05G10240, OPUNC01G40130, OPUNC03G29570, OPUNC09G17260, OPUNC03G05280, OPUNC02G03680, OPUNC02G14630, OPUNC04G05810, OPUNC02G18950, OPUNC03G12210, OPUNC03G14180,
OPUNC03G16470, EPlOPUG00000002706, OPUNC03G27250, OPUNC08G00690, OPUNC07G10840, OPUNC09G17560, OPUNC09G11430, OPUNC03G38430, OPUNC05G09920, OPUNC01G11620, OPUNC03G28130, OPUNC12G15350, OPUNC04G00800, OPUNC04G17150, OPUNC09G03920, OPUNC07G13450, OPUNC09G13740, OPUNC02G28610, OPUNC04G17710, OPUNC02G14730, OPUNC03G34010, OPUNC02G04690, OPUNC04G13570, OPUNC05G14460, OPUNC07G17830,
OPUNC06G14540, OPUNC11G02000, OPUNC06G23300, EPlOPUG00000000572, OPUNC06G19050, OPUNC05G05900, OPUNC05G01810, OPUNC09G17070, EPlOPUG00000003338, OPUNC09G07580, OPUNC10G05770, OPUNC10G15810, OPUNC04G06060, OPUNC07G03360, OPUNC07G20610, OPUNC12G14350, OPUNC03G18790, OPUNC03G06180, OPUNC05G04520, OPUNC03G20470, OPUNC04G16020, OPUNC02G26430, OP_Ba0021N11.22, OPUNC08G03660, EPlOPUG00000005036,
OPUNC03G21520, OPUNC07G03220, OPUNC08G18570, OPUNC03G05310, OPUNC02G12830, OPUNC02G30140, OPUNC01G15360, OPUNC06G19340, OPUNC02G18840, OPUNC02G17460, OPUNC05G25590, OPUNC09G03370, OPUNC01G36000, OPUNC07G15600, OPUNC12G02580, OPUNC01G39190, OPUNC07G03520, OPUNC12G01410, OPUNC03G11900, OPUNC11G13730, OPUNC01G06170, OPUNC05G00120, OPUNC12G17980, OPUNC07G10420, OPUNC09G08530,
EPlOPUG00000004512, OPUNC07G00500, OPUNC02G17390, EPlOPUG00000004092, OPUNC02G12500, OPUNC08G17880, OPUNC02G12420, OPUNC02G17210, OPUNC01G10220, OPUNC07G07080, OPUNC04G13800, OPUNC02G16550, OPUNC02G03990, OPUNC02G33130, OPUNC11G10910, OPUNC08G16870, OPUNC08G02060, OPUNC06G20560, OPUNC06G01290, OPUNC03G02610, OPUNC05G03610, OPUNC07G07140, OPUNC08G03470, OPUNC02G04740, OPUNC01G13740,
OPUNC06G07340, OPUNC09G14490, OPUNC02G05800, OPUNC06G21770, OPUNC07G07920, OPUNC01G43510, OPUNC02G14520, OPUNC08G16030, EPlOPUG00000001352, OPUNC08G02880, OPUNC11G15650, OPUNC02G22760, OPUNC02G18970, OPUNC06G04600, OPUNC08G03160, OPUNC02G33650, OPUNC06G04440, OPUNC07G22250, OPUNC05G20010, OPUNC06G11140, OPUNC12G17840, OPUNC04G03030, OPUNC02G23630, OPUNC01G30350, OPUNC03G01850,
OPUNC06G09720, OPUNC10G12260, OPUNC04G03460, OPUNC11G08590, OPUNC03G00100, OPUNC07G20720, OPUNC02G31590, OPUNC09G15650, OPUNC01G44160, OPUNC06G04460, OPUNC07G12510, OPUNC04G08540, OPUNC04G24350, OPUNC02G21660, OPUNC11G15340, OPUNC10G03110, OPUNC12G04610, OPUNC08G20940, OPUNC03G12990, OPUNC07G16260, OPUNC10G15230, OPUNC02G31070, OPUNC01G02620, OPUNC12G13500, OPUNC04G14560,
OPUNC09G16760, OPUNC06G15700, OPUNC04G21750, OPUNC03G29180, OPUNC04G08170, OPUNC12G17170, OPUNC02G02420, OPUNC04G13930, OPUNC02G23570, OPUNC09G08440, OPUNC07G02390, OPUNC12G16890, OPUNC02G15610, OPUNC02G30550, OPUNC07G11640, OPUNC10G10530, OPUNC06G20880, OPUNC08G02430, OPUNC01G22640, OPUNC04G10950, OPUNC01G36950, OPUNC06G21070, OPUNC03G13340, OPUNC10G07880, OPUNC10G07590,
OPUNC03G32190, OPUNC07G20500, OPUNC06G21600, OPUNC08G10690, OPUNC05G11910, OPUNC05G18180, OPUNC01G05190, OPUNC06G14720, OPUNC10G15460, OPUNC04G18040, OPUNC05G18910, OPUNC02G30040, OPUNC09G17830, OPUNC06G09940, EPlOPUG00000002075, OPUNC08G19650, OPUNC01G05640, OPUNC04G10870, OPUNC05G08590, OPUNC07G08500, OPUNC01G17890, OPUNC07G03280, OPUNC04G15030, OPUNC12G12400, OPUNC04G16630,
OPUNC02G26010, OPUNC06G12260, OPUNC02G28470, OPUNC04G22530, OPUNC03G29900, OPUNC06G24750, OPUNC06G09450, OPUNC08G13760, OPUNC07G20310, OPUNC04G14740, OPUNC06G06410, OPUNC07G23550, OPUNC10G06250, OPUNC02G22100, EPlOPUG00000003778, OPUNC02G35380, OPUNC08G10640, OPUNC02G29510, OPUNC01G15120, OPUNC11G03950, OPUNC01G44090, OPUNC04G16600, OPUNC08G13390, OPUNC03G35360, OPUNC03G07560,
OPUNC09G12200, OPUNC12G17670, OPUNC02G33330, OPUNC07G19290, OPUNC06G06840, OPUNC08G18340, OPUNC02G33500, OPUNC02G25440, OPUNC05G22290, OPUNC06G13870, OPUNC08G00990, OPUNC06G02680, OPUNC05G14720, OPUNC05G05540, OPUNC03G32570, OPUNC01G20850, OPUNC12G08470, OPUNC10G17600, OPUNC06G22260, OPUNC12G13000, OPUNC07G17350, OPUNC07G02670, OPUNC03G22700, OPUNC01G31460, OPUNC05G13220,
OPUNC06G12160, OPUNC02G15730, OPUNC05G21190, OPUNC04G09040, OPUNC10G10850, OPUNC01G13050, OPUNC11G16810, OPUNC06G04960, OPUNC01G27290, OPUNC09G07140, OPUNC05G12850, OPUNC10G03800, OPUNC09G06270, OPUNC04G22310, OPUNC03G13690, OPUNC02G03050, OPUNC06G17230, OPUNC05G05390, OPUNC06G24710, OPUNC12G14190, OPUNC02G20960, OPUNC04G10390, OPUNC08G15050, OPUNC03G17080, OPUNC05G21470,
OPUNC02G23880, OPUNC01G05930, OPUNC04G27950, EPlOPUG00000000674, OPUNC06G03460, OPUNC03G24530, OPUNC03G07550, OPUNC02G04730, EPlOPUG00000001519, OPUNC01G23640, OPUNC05G05500, EPlOPUG00000003482, OPUNC09G08790, OPUNC08G15770, OPUNC03G32220, OPUNC12G11140, OPUNC03G16140, OPUNC01G43710, OPUNC04G06550, OPUNC12G09740, OPUNC05G11970, OPUNC07G18230, OPUNC10G13820, OPUNC02G00240, OPUNC05G01520,
OPUNC12G04420, OPUNC12G17350, OPUNC01G15750, OPUNC01G02690, OPUNC04G07380, OPUNC02G00530, OPUNC07G06890, OPUNC01G08420, OPUNC06G05890, OPUNC09G01440, OPUNC02G34370, OPUNC03G27480, OPUNC01G14980, OPUNC03G38250, OPUNC07G20130, OPUNC03G31860, OPUNC10G08000, OPUNC06G18870, OPUNC05G11730, OPUNC07G09910, OPUNC01G07080, OPUNC01G06200, EPlOPUG00000004247, OPUNC02G20730, OPUNC05G22930,
OPUNC07G22530, OPUNC07G09660, OPUNC02G14990, OPUNC12G16490, OPUNC03G03460, OPUNC02G03390, OPUNC12G06810, OPUNC03G34270, OPUNC05G06170, OPUNC11G02970, OPUNC02G35020, OPUNC07G18790, OPUNC06G08450, OPUNC12G00340, OPUNC08G05320, OPUNC01G13890, OPUNC10G07800, OPUNC03G15990, OPUNC03G04920, OPUNC02G34720, OPUNC06G21700, OPUNC05G01040, OPUNC05G11270, EPlOPUG00000001663, OPUNC01G02540,
OPUNC10G09060, OPUNC01G31020, EPlOPUG00000000290, OPUNC01G12920, OPUNC01G24580, OPUNC04G04850, OPUNC04G05600, OPUNC11G18020, OPUNC07G08170, OPUNC05G08550, OPUNC03G08330, OPUNC10G09390, OPUNC03G23430, OPUNC06G18540, OPUNC08G11400, OPUNC02G28120, OPUNC06G08870, OPUNC11G06070, OPUNC01G26720, OPUNC03G18830, OPUNC08G20550, OPUNC07G15610, OPUNC05G06280, OPUNC03G33660, OPUNC07G25130,
OPUNC04G17740, OPUNC07G22480, OPUNC02G04820, OPUNC06G20470, OPUNC05G02450, OPUNC07G06070, OPUNC07G20540, OPUNC11G10870, OPUNC04G16130, OPUNC06G18410, OPUNC08G12090, OPUNC11G12860, OPUNC04G27120, OPUNC06G18620, OPUNC04G21470, OPUNC03G34500, OPUNC05G07670, OPUNC03G30410, OPUNC12G06670, OPUNC01G32790, OPUNC01G13530, OPUNC07G16830, OPUNC07G00160, OPUNC08G04880, OPUNC12G00280,
OPUNC11G05220, OPUNC12G03700, OPUNC04G00560, OPUNC11G05410, OPUNC02G26690, OPUNC11G09060, OPUNC04G12230, OPUNC04G20940, OPUNC09G14510, OPUNC12G12110, OPUNC03G17570, OPUNC03G08650, OPUNC06G24120, OPUNC02G15060, OPUNC10G12540, OPUNC12G10100, OPUNC03G31270, OPUNC02G02850, OPUNC01G40870, OPUNC01G15200, OPUNC09G18260, OPUNC05G22030, OPUNC04G08160, OPUNC03G11840, OPUNC02G11080,
OPUNC03G36380, OPUNC03G38150, OPUNC01G03090, OPUNC10G06610, OPUNC07G06330, OPUNC09G08680, OPUNC07G18310, OPUNC07G18260, EPlOPUG00000002203, OPUNC06G04240, OPUNC04G08190, OPUNC09G05380, OPUNC07G14540, OPUNC08G21240, OPUNC08G02700, OPUNC08G14140, OPUNC06G17400, OPUNC02G06940, OPUNC07G16700, OPUNC03G33230, OPUNC06G04500, OPUNC05G14500, EPlOPUG00000002072, OPUNC03G06560, OPUNC03G23610,
OPUNC02G28770, OPUNC04G24700, OPUNC11G14620, EPlOPUG00000004893, OPUNC05G12960, OPUNC01G05470, OPUNC03G21650, OPUNC06G17030, OPUNC11G01150, OPUNC01G43680, OPUNC07G25890, OPUNC12G02700, OPUNC06G04590, OPUNC03G00990, OPUNC04G01390, OPUNC07G12740, OPUNC12G02520, OPUNC06G00460, OPUNC11G18330, OPUNC04G14670, OPUNC06G03480, OPUNC03G06920, OPUNC03G10940, OPUNC03G31350, OPUNC07G10820,
OPUNC08G01190, OPUNC03G22460, OPUNC01G04110, OPUNC08G15670, OPUNC01G08780, OPUNC03G10350, OPUNC02G05130, OPUNC02G17740, OPUNC08G10560, OPUNC02G25790, OPUNC05G18310, OPUNC05G12790, OPUNC09G06860, OPUNC01G33610, OPUNC02G06340, OPUNC08G13540, OPUNC09G00080, OPUNC03G18310, OPUNC10G12510, OPUNC04G13850, OPUNC01G26190, OPUNC03G02320, OPUNC01G31010, OPUNC03G11160, OPUNC02G31130,
OPUNC02G25710, OPUNC03G31220, OPUNC03G15460, OPUNC02G13070, OPUNC12G10700, OPUNC06G12340, OPUNC02G23030, OPUNC09G15690, OPUNC03G28430, OPUNC01G40320, OPUNC04G20220, OPUNC06G02830, OPUNC07G24830, OPUNC01G05490, OPUNC02G27530, OPUNC03G27390, OPUNC01G19230, OPUNC03G29430, EPlOPUG00000003462, OPUNC09G01340, OPUNC05G22900, OPUNC01G38220, OPUNC09G14960, OPUNC01G29680, OPUNC03G28890,
OPUNC02G34220, OPUNC06G02320, OPUNC10G10410, OPUNC11G05850, EPlOPUG00000004758, OPUNC12G12850, OPUNC01G35200, OPUNC07G04220, OPUNC10G04180, EPlOPUG00000004199, OPUNC07G02540, OPUNC05G16640, OPUNC05G06820, OPUNC03G00280, OPUNC09G03810, OPUNC09G01730, OPUNC03G00340, OPUNC12G04310, EPlOPUG00000003370, OPUNC10G07930, OPUNC03G34940, OPUNC07G06790, OPUNC05G16750, OPUNC06G12660, OPUNC01G29540,
OPUNC01G11130, OPUNC10G07640, OPUNC02G29490, OPUNC07G17000, OPUNC06G20010, OPUNC01G04550, OPUNC06G08530, OPUNC10G16140, OPUNC10G04560, OPUNC01G42770, OPUNC01G40260, OPUNC02G03080, OPUNC03G12130, OPUNC11G09340, OPUNC02G34590, OPUNC02G28980, OPUNC02G08560, OPUNC03G27110, OPUNC12G14690, OPUNC06G04610, OPUNC02G12240, OPUNC01G36040, OPUNC10G13970, OPUNC07G03210, OPUNC11G07740,
OPUNC04G04520, OPUNC06G09140, OPUNC02G07450, OPUNC04G11050, OPUNC08G09890, OPUNC07G22120, OPUNC10G00870, OPUNC01G04570, OPUNC10G11010, OPUNC02G23130, OPUNC01G30690, OPUNC10G05660, OPUNC04G23480, OPUNC02G32390, OPUNC01G19850, OPUNC01G04100, OPUNC02G19310, OPUNC12G10250, OPUNC01G01590, OPUNC07G08720, OPUNC04G24830, OPUNC05G03540, OPUNC01G01070, OPUNC10G12420, OPUNC04G20760,
OPUNC06G09870, OPUNC08G04320, OPUNC07G02430, OPUNC08G08180, OPUNC12G15190, OPUNC02G24120, OPUNC07G15380, OPUNC02G08710, OPUNC04G23020, OPUNC04G10910, OPUNC05G24210, OPUNC05G24640, OPUNC01G37630, OPUNC10G09970, OPUNC05G21980, OPUNC01G00620, OPUNC02G10960, OPUNC10G05670, OPUNC12G04670, OPUNC06G03730, OPUNC04G03100, OPUNC01G43650, OPUNC12G08990, OPUNC04G07070, OPUNC06G15220,
OPUNC06G09830, OPUNC06G14770, OPUNC08G18010, OPUNC12G15340, OPUNC03G07870, OPUNC12G06820, OPUNC08G15910, OPUNC07G10790, OPUNC05G17260, OPUNC05G07980, OPUNC02G05840, OPUNC09G02850, OPUNC02G34440, OPUNC01G18530, OPUNC07G07090, OPUNC04G13360, OPUNC11G01480, EPlOPUG00000004717, OPUNC01G18850, OPUNC03G27190, OPUNC04G26440, OPUNC02G22900, OPUNC08G13790, OPUNC04G10190, OPUNC11G02200,
OPUNC03G12660, OPUNC10G09870, OPUNC04G21520, OPUNC06G00900, EPlOPUG00000002059, OPUNC03G15490, OPUNC01G09150, OPUNC02G16710, OPUNC01G28640, OPUNC09G02490, OPUNC08G06400, OPUNC03G36010, OPUNC06G07110, OPUNC04G17190, OPUNC03G16090, OPUNC02G28080, OPUNC05G07640, OPUNC11G04850, OPUNC06G14460, OPUNC08G02470, OPUNC07G18090, OPUNC02G05190, OPUNC03G15300, OPUNC12G16820, OPUNC03G31370,
OPUNC12G11610, OPUNC05G00760, OPUNC07G24410, OPUNC09G05670, OPUNC04G20470, OPUNC08G19600, OPUNC08G14530, OPUNC02G19520, OPUNC11G01350, OPUNC04G16530, OPUNC02G23540, OPUNC06G23170, OPUNC01G27830, OPUNC01G22650, OPUNC08G07730, OPUNC01G10980, OPUNC01G14120, OPUNC02G14510, OPUNC04G22820, OPUNC05G14420, OPUNC07G03040, OPUNC10G17380, EPlOPUG00000005110, OPUNC08G16580, OPUNC09G06940,
OPUNC12G14320, OPUNC03G31100, OPUNC02G12570, OPUNC07G07450, OPUNC03G01090, OPUNC11G12980, OPUNC02G11400, OPUNC01G41730, OPUNC06G07160, OPUNC03G05360, OPUNC04G26580, OPUNC02G02610, OPUNC12G02760, OPUNC10G07700, OPUNC02G14590, OPUNC01G10310, OPUNC11G08490, OPUNC02G25090, OPUNC04G13320, OPUNC10G09640, OPUNC07G16050, OPUNC02G02980, EPlOPUG00000004890, OPUNC07G11680, OPUNC03G32310,
OPUNC02G08840, OPUNC03G02520, EPlOPUG00000000329, OPUNC08G00040, OPUNC06G04760, EPlOPUG00000000863, OPUNC02G01360, OPUNC04G18410, OPUNC01G24260, OPUNC07G17270, OPUNC05G00520, OPUNC07G24080, OPUNC06G21540, OPUNC04G22540, OPUNC11G15270, OPUNC02G16450, OPUNC12G07670, OPUNC03G18290, OPUNC01G02700, OPUNC03G12090, OPUNC04G11590, OPUNC07G15960, OPUNC01G03320, OPUNC10G05110, OPUNC12G03640,
OPUNC06G02460, OPUNC09G15160, OPUNC07G14480, EPlOPUG00000000903, OPUNC01G00330, OPUNC03G00680, OPUNC04G10070, EPlOPUG00000003344, OPUNC06G11630, OPUNC03G18300, MED4, OPUNC01G20300, OPUNC03G26400, OPUNC10G13020, OPUNC04G27980, OPUNC02G33530, OPUNC12G17020, OPUNC01G33540, EPlOPUG00000001144, OPUNC02G11000, OPUNC07G20410, OPUNC07G00800, OPUNC05G12060, MED11, OPUNC06G11190,
OPUNC01G31210, OPUNC01G10620, OPUNC05G25470, OPUNC02G34080, OPUNC12G14520, OPUNC03G13260, OPUNC03G38410, OPUNC08G19170, OPUNC03G09280, OPUNC11G14410, OPUNC11G04860, OPUNC07G17520, OPUNC05G16250, OPUNC07G23170, OPUNC07G22560, OPUNC05G17030, OPUNC01G35620, OPUNC03G37340, OPUNC06G00320, OPUNC03G05910, OPUNC07G13620, OPUNC01G38960, OPUNC02G13080, OPUNC03G14440, OPUNC05G05300,
OPUNC04G25580, OPUNC05G22690, OPUNC08G08830, OPUNC05G04120, OPUNC11G06370, OPUNC03G28220, OPUNC10G11360, OPUNC11G01460, OPUNC07G16390, OPUNC07G21620, OPUNC10G12930, OPUNC02G18850, OPUNC01G37930, OPUNC10G10920, OPUNC07G06270, OPUNC01G10920, OPUNC05G15970, OPUNC08G19150, OPUNC03G33850, EPlOPUG00000003185, OPUNC06G10430, OPUNC01G27210, OPUNC07G23090, OPUNC01G41970, OPUNC05G22180,
OPUNC06G05650, OPUNC01G12130, OPUNC04G10940, OPUNC10G12080, OPUNC10G08540, OPUNC03G15440, OPUNC12G03420, OPUNC01G03180, OPUNC12G03490, OPUNC06G08980, EPlOPUG00000003559, OPUNC02G04280, OPUNC01G07260, OPUNC02G14480, OPUNC09G16330, OPUNC04G04380, OPUNC02G03910, OPUNC01G02020, OPUNC05G23760, OPUNC07G15090, OPUNC06G06300, OPUNC02G07230, OPUNC10G12170, OPUNC05G04190, OPUNC04G15930,
OPUNC01G37600, OPUNC08G19230, OPUNC01G01910, OPUNC07G13670, OPUNC08G12230, OPUNC03G33670, OPUNC06G14000, OPUNC02G12070, OPUNC01G02420, OPUNC03G11250, OPUNC01G25430, OPUNC08G03370, OPUNC06G11660, P26-2, OPUNC04G23650, OPUNC04G10990, OPUNC01G33790, OPUNC07G01470, OPUNC01G41590, OPUNC05G14200, OPUNC04G09310, OPUNC05G02060, OPUNC09G12370, OPUNC05G12490, OPUNC08G15060,
OPUNC04G23490, OPUNC01G30950, OPUNC03G28180, OPUNC08G14170, OPUNC09G11630, OPUNC06G16940, OPUNC03G31290, OPUNC09G06730, OPUNC02G02370, OPUNC08G12590, OPUNC07G22580, OPUNC09G02970, OPUNC08G19540, OPUNC01G30670, OPUNC01G42260, OPUNC02G32700, OPUNC09G11000, OPUNC07G22450, OPUNC03G20130, OPUNC06G00440, OPUNC08G11210, EPlOPUG00000004367, OPUNC03G36150, OPUNC03G16350, OPUNC08G15230,
OPUNC03G05070, OPUNC04G01470, OPUNC02G04000, OPUNC09G06750, OPUNC06G05740, OPUNC06G08000, OPUNC03G17840, OPUNC11G08120, OPUNC04G11090, OPUNC10G13130, OPUNC11G07760, OPUNC01G42070, OPUNC02G20630, OPUNC07G20970, OPUNC04G26640, OPUNC07G13160, OPUNC02G04830, OPUNC11G03290, OPUNC04G11570, OPUNC05G11170, OPUNC07G16720, OPUNC05G24840, EPlOPUG00000003855, OPUNC10G11920, OPUNC08G13670,
OPUNC04G05120, OPUNC06G04710, OPUNC03G04300, OPUNC05G12870, EPlOPUG00000001158, OPUNC11G02960, OPUNC10G07710, OPUNC04G03750, OPUNC05G23710, OPUNC10G07670, OPUNC01G23480, OPUNC03G31440, OPUNC11G15250, OPUNC09G01390, OPUNC03G18400, OPUNC06G21390, OPUNC03G16400, OPUNC08G03250, OPUNC01G31960, OPUNC03G24560, OPUNC06G10040, OPUNC04G04300, OPUNC01G14710, P14, OPUNC09G12090,
OPUNC10G13750, OPUNC05G21580, OPUNC02G11060, OPUNC07G23630, OPUNC07G09880, OPUNC02G18880, OPUNC03G36780, OPUNC03G13560, OPUNC08G00510, OPUNC03G23660, OPUNC01G21180, EPlOPUG00000000914, OPUNC04G21590, OPUNC01G30450, OPUNC01G17230, OPUNC01G10850, EPlOPUG00000004075, OPUNC08G11140, OPUNC02G27200, OPUNC05G16660, OPUNC03G28050, OPUNC02G25930, OPUNC01G02280, OPUNC05G05170, OPUNC12G02510,
OPUNC06G03620, OPUNC03G21360, OPUNC12G02370, OPUNC04G18700, OPUNC04G23900, OPUNC07G18110, OPUNC05G11460, OPUNC07G17720, OPUNC02G15740, OPUNC05G16940, OPUNC05G25720, OPUNC11G04820, OPUNC03G24680, OPUNC03G23220, OPUNC03G30520, OPUNC01G21560, OPUNC07G20110, OPUNC07G03940, OPUNC05G14390, OPUNC06G24260, OPUNC06G03010, OPUNC07G02770, OPUNC03G18490, OPUNC03G18000, OPUNC09G09570,
OPUNC07G10090, OPUNC03G01530, OPUNC03G03270, OPUNC01G39680, OPUNC11G05020, OPUNC05G12630, OPUNC01G23050, OPUNC05G01940, OPUNC02G26320, OPUNC03G35500, OPUNC02G25660, OPUNC09G14000, OPUNC04G08830, OPUNC01G37470, OPUNC05G10330, EPlOPUG00000001895, OPUNC10G09150, OPUNC05G22470, OPUNC07G15560, OPUNC04G25910, OPUNC02G31360, OPUNC05G20200, OPUNC04G10820, OPUNC08G11810, OPUNC12G08020,
OPUNC03G24730, OPUNC10G05290, OPUNC11G04740, OPUNC07G14930, OPUNC06G16300, OPUNC06G05250, OPUNC07G25700, OPUNC10G03170, OPUNC08G07880, OPUNC02G34420, OPUNC10G14530, OPUNC03G04290, OPUNC05G10030, OPUNC02G15850, OPUNC03G15480, OPUNC08G06260, OPUNC09G03330, OPUNC03G25930, OPUNC11G00110, OPUNC03G30240, OPUNC01G37000, EPlOPUG00000000542, OPUNC01G39810, OPUNC03G32890, OPUNC03G04660,
OPUNC10G00950, OPUNC05G02810, OPUNC07G15840, OPUNC02G29970, OPUNC06G08280, OPUNC06G22890, OPUNC04G02280, OPUNC12G00300, OPUNC01G32080, OPUNC01G09800, OPUNC04G24160, OPUNC10G16610, OPUNC11G18380, OPUNC02G27470, OPUNC09G16310, OPUNC10G04580, OPUNC01G32060, OPUNC12G17740, OPUNC04G09260, OPUNC04G28490, OPUNC02G26460, OPUNC06G03770, OPUNC11G15390, OPUNC04G27290, OPUNC03G10470,
OPUNC04G24130, OPUNC07G19410, OPUNC02G16870, OPUNC06G02510, OPUNC06G16160, OPUNC03G18380, OPUNC06G00040, OPUNC08G18060, OPUNC04G27730, OPUNC04G24280, OPUNC05G21670, OPUNC05G22960, OPUNC07G07410, OPUNC01G21620, OPUNC02G02750, OPUNC05G07570, OPUNC07G13100, OPUNC10G07680, OPUNC05G18590, OPUNC03G24610, OPUNC09G08460, OPUNC02G33960, OPUNC07G22940, OPUNC03G36430, OPUNC08G21800,
OPUNC05G07710, OPUNC07G12280, OPUNC03G36890, OPUNC04G25270, OPUNC03G24430, OPUNC03G27140, OPUNC03G25020, EIF6, OPUNC08G19180, OPUNC09G16050, OPUNC01G05210, OPUNC12G07520, OPUNC01G42050, OPUNC03G36220, OPUNC02G00970, OPUNC08G17270, OPUNC08G04570, OPUNC10G08040, OPUNC02G00590, EPlOPUG00000003678, OPUNC03G31510, OPUNC02G20690, OPUNC11G06930, OPUNC11G13680, OPUNC08G05260,
OPUNC03G38780, OPUNC01G03360, OPUNC02G03090, OPUNC03G34630, OPUNC03G30420, OPUNC01G16670, OPUNC03G19350, OPUNC08G20930, OPUNC01G19070, OPUNC04G07170, OPUNC01G11260, OPUNC08G10960, OPUNC12G00620, OPUNC03G29890, OPUNC03G28420, OPUNC08G10870, OPUNC09G16540, OPUNC01G42480, EPlOPUG00000003823, OPUNC03G04700, OPUNC12G06800, OPUNC07G21210, OPUNC05G21850, OPUNC05G15500, OPUNC01G36760,
OPUNC10G14400, OPUNC04G13140, OPUNC01G42920, OPUNC10G06120, OPUNC04G26070, OPUNC07G02680, OPUNC01G20540, OPUNC01G16790, OPUNC03G14760, OPUNC12G14210, OPUNC08G20570, OPUNC10G11000, OPUNC05G04940, OPUNC05G14700, OPUNC08G13730, OPUNC02G30430, OPUNC01G05730, OPUNC04G08120, OPUNC02G14130, OPUNC12G14470, OPUNC03G36740, OPUNC05G25310, OPUNC12G03830, OPUNC05G22370, OPUNC01G44010,
OPUNC12G01990, OPUNC03G20430, OPUNC10G15620, OPUNC02G02510, OPUNC05G19920, OPUNC02G25970, OPUNC04G03040, OPUNC07G22690, OPUNC06G24820, OPUNC02G11860, EPlOPUG00000000642, OPUNC04G00270, OPUNC09G12250, OPUNC08G05890, OPUNC03G26470, OPUNC02G02160, OPUNC03G01770, OPUNC02G19810, OPUNC02G29430, OPUNC10G10390, OPUNC08G02120, OPUNC03G05320, OPUNC01G37670, OPUNC01G37050, OPUNC04G27400,
EPlOPUG00000001354, OPUNC02G00210, OPUNC04G24980, EPlOPUG00000000650, OPUNC09G11120, OPUNC01G13210, OPUNC04G22660, OPUNC07G18160, OPUNC02G20740, OPUNC05G18780, OPUNC04G23990, OPUNC02G27300, OPUNC06G04940, OPUNC02G24550, OPUNC04G20340, OPUNC12G17510, OPUNC01G09510, OPUNC07G04240, OPUNC02G25170, OPUNC10G08190, OPUNC03G14050, OPUNC12G08840, OPUNC12G06630, OPUNC03G32880, OPUNC10G02330,
OPUNC03G07860, OPUNC02G10900, OPUNC02G27040, OPUNC03G17480, EPlOPUG00000004342, OPUNC05G08870, OPUNC02G06780, OPUNC04G22510, OPUNC01G30410, OPUNC03G13700, OPUNC03G00330, OPUNC01G35730, OPUNC02G16080, OPUNC01G04790, OPUNC07G07740, OPUNC11G17640, OPUNC07G20800, OPUNC08G08070, OPUNC12G12690, OPUNC08G10350, OPUNC01G06910, OPUNC01G13300, OPUNC10G06650, OPUNC03G26390, OPUNC06G11740,
OPUNC12G14870, OPUNC04G17140, OPUNC01G11690, OPUNC01G16160, OPUNC01G21230, OPUNC04G00670, OPUNC06G03100, OPUNC11G00390, OPUNC06G02590, OPUNC12G02750, OPUNC01G43580, OPUNC06G05440, OPUNC10G01880, OPUNC05G17010, OPUNC06G12230, OPUNC02G21250, OPUNC06G20430, OPUNC11G10410, OPUNC10G13190, OPUNC04G12480, OPUNC09G06630, OPUNC05G11470, OPUNC03G05340, EPlOPUG00000002132, OPUNC03G28710,
OPUNC12G16370, OPUNC10G17460, OPUNC08G03460, OPUNC11G12650, OPUNC04G19450, OPUNC08G15180, OPUNC04G15300, OPUNC04G26740, OPUNC05G24700, OPUNC06G05220, OPUNC04G23730, OPUNC08G20680, OPUNC06G00650, OPUNC12G17950, OPUNC09G07430, OPUNC12G08270, OPUNC07G21920, OPUNC01G39020, OPUNC02G14000, OPUNC09G10640, OPUNC06G12560, OPUNC02G02340, OPUNC01G06600, OPUNC02G01370, OPUNC04G08090,
OPUNC12G05200, OPUNC09G15080, OPUNC01G26000, OPUNC02G06030, OPUNC10G11630, OPUNC11G03620, OPUNC03G18610, OPUNC02G05210, OPUNC02G16320, OPUNC10G06320, OPUNC06G08520, OPUNC07G10460, OPUNC07G14390, OPUNC06G21110, OPUNC12G15680, EPlOPUG00000004557, OPUNC04G09730, OPUNC01G38840, OPUNC07G00740, OPUNC06G22510, OPUNC02G27080, OPUNC01G04630, OPUNC12G04690, OPUNC05G01260, OPUNC03G19160,
OPUNC07G01800, OPUNC06G19780, OPUNC01G27530, OPUNC12G05430, OPUNC01G02990, OPUNC07G18560, OPUNC11G02680, OPUNC02G01430, OPUNC08G17100, OPUNC12G16610, OPUNC09G02890, OPUNC07G08440, OPUNC01G06140, OPUNC05G17120, OPUNC10G00800, OPUNC11G13080, OPUNC01G09020, OPUNC06G15750, OPUNC02G07280, OPUNC11G05260, OPUNC03G18820, OPUNC05G15180, OPUNC10G17410, OPUNC11G19760, OPUNC10G06590,
OPUNC07G25740, OPUNC08G02010, EPlOPUG00000004991, OPUNC02G13630, OPUNC08G17450, OPUNC02G12800, OPUNC02G07210, OPUNC01G30290, OPUNC08G02000, OPUNC01G00500, OPUNC06G13630, OPUNC05G01860, OPUNC04G15370, OPUNC06G25570, OPUNC06G08110, OPUNC10G14540, OPUNC01G11350, OPUNC05G13400, OPUNC03G13090, OPUNC01G10410, OPUNC06G05620, OPUNC07G03450, OPUNC12G00320, OPUNC05G18740, OPUNC04G27080,
OPUNC03G06910, OPUNC07G22230, OPUNC01G25130, OPUNC09G16250, OPUNC09G01660, OPUNC10G15390, OPUNC09G14900, OPUNC02G09490, OPUNC07G06880, OPUNC06G25260, OPUNC04G07810, OPUNC04G10220, OPUNC08G21980, OPUNC01G34800, OPUNC04G19270, OPUNC02G27830, OPUNC01G22340, OPUNC06G21990, OPUNC02G23290, OPUNC12G05950, OPUNC03G04340, OPUNC02G19980, OPUNC03G31070, OPUNC07G18890, OPUNC01G03350,
OPUNC08G20340, OPUNC05G12370, OPUNC05G03760, OPUNC10G14180, OPUNC06G09380, OPUNC03G14720, OPUNC01G40200, OPUNC03G05520, OPUNC03G30390, OPUNC09G09890, OPUNC07G08580, OPUNC05G11130, OPUNC08G14620, OPUNC01G09010, OPUNC07G19630, OPUNC06G25770, OPUNC05G19170, OPUNC12G04190, OPUNC01G04430, OPUNC01G39730, OPUNC11G18990, OPUNC10G07460, OPUNC08G15430, OPUNC07G16910, OPUNC02G09590,
OPUNC04G11890, OPUNC04G12720, OPUNC09G13670, OPUNC08G17300, EPlOPUG00000001499, OPUNC03G16360, OPUNC03G27680, OPUNC01G02120, OPUNC03G12820, OPUNC07G06240, OPUNC02G08980, OPUNC11G00140, OPUNC07G09370, OPUNC08G08520, OPUNC01G04580, OPUNC10G07160, OPUNC01G03680, OPUNC03G13820, OPUNC05G00290, OPUNC10G00650, OPUNC02G07160, OPUNC02G27070, OPUNC03G03430, OPUNC04G04480, OPUNC05G17540,
OPUNC02G19360, OPUNC06G08580, OPUNC06G13220, OPUNC08G07170, OPUNC03G16340, OPUNC05G14820, OPUNC12G12070, OPUNC03G32680, OPUNC06G13700, OPUNC06G22110, OPUNC06G01900, OPUNC01G43110, OPUNC05G14940, OPUNC03G01300, OPUNC06G03030, OPUNC10G13630, OPUNC06G05280, OPUNC10G03350, OPUNC07G07370, OPUNC08G20810, OPUNC01G12780, OPUNC05G17380, OPUNC01G20630, EPlOPUG00000003648, OPUNC01G08020,
OPUNC06G03240, OPUNC12G10600, OPUNC09G02050, OPUNC03G34100, OPUNC06G19630, OPUNC02G04670, EPlOPUG00000001004, OPUNC02G18090, OPUNC11G13870, OPUNC12G13030, OPUNC06G24970, OPUNC06G06930, OPUNC04G15550, OPUNC09G07800, OPUNC07G23070, OPUNC02G05890, OPUNC11G11580, OPUNC09G13450, OPUNC09G18120, OPUNC12G03200, OPUNC04G02700, OPUNC03G12520, OPUNC12G06020, OPUNC03G07360, OPUNC03G35610,
OPUNC03G26700, OPUNC08G16130, OPUNC06G02630, OPUNC01G24400, OPUNC03G38200, OPUNC07G01540, OPUNC03G18800, OPUNC06G13000, OPUNC05G04920, OPUNC11G19800, OPUNC06G24830, OPUNC01G17980, OPUNC06G11340, OPUNC07G12950, OPUNC03G10960, OPUNC02G02840, OPUNC05G04670, OPUNC08G18260, OPUNC08G21760, OPUNC03G33580, OPUNC07G12670, OPUNC11G13160, OPUNC08G20310, OPUNC04G03730, OPUNC02G19370,
OPUNC02G25240, OPUNC02G33600, OPUNC11G08050, OPUNC01G26910, OPUNC08G04600, OPUNC07G18420, OPUNC06G24600, OPUNC10G00730, OPUNC12G06780, OPUNC10G17440, EPlOPUG00000005173, OPUNC04G25590, OPUNC06G03260, OPUNC07G06930, OPUNC05G21230, OPUNC03G09520, OPUNC06G11670, OPUNC09G14300, OPUNC08G10060, OPUNC06G22120, OPUNC04G11530, OPUNC02G18730, OPUNC04G18260, OPUNC01G40990, OPUNC09G04780,
OPUNC08G02910, OPUNC06G13230, OPUNC03G23500, OPUNC04G04930, OPUNC12G08820, OPUNC02G31220, OPUNC06G08160, OPUNC06G18520, OPUNC03G01200, OPUNC09G13680, OPUNC04G17750, OPUNC05G00090, OPUNC03G16290, OPUNC01G37260, OPUNC03G36860, OPUNC11G14110, OPUNC05G16980, OPUNC02G16780, OPUNC01G30120, OPUNC01G04140, OPUNC09G15070, OPUNC06G16360, OPUNC08G09040, OPUNC06G05550, OPUNC10G12060,
OPUNC07G01330, OPUNC10G17200, OPUNC05G23790, OPUNC11G13970, OPUNC10G15520, OPUNC03G00530, OPUNC10G12880, OPUNC06G16900, OPUNC08G12900, OPUNC05G24000, OPUNC11G06000, OPUNC01G18800, OPUNC05G14930, OPUNC02G16120, OPUNC09G10980, OPUNC02G07950, OPUNC03G15720, OPUNC06G24590, OPUNC04G21810, OPUNC04G07880, OPUNC07G25040, OPUNC04G25050, OPUNC03G09800, OPUNC09G06560, OPUNC03G12530,
OPUNC05G18160, OPUNC06G20660, OPUNC02G06440, OPUNC03G37240, OPUNC11G15630, OPUNC08G05900, OPUNC05G25240, OPUNC02G26350, OPUNC04G25680, OPUNC07G18450, OPUNC10G12160, OPUNC03G26640, OPUNC08G16640, OPUNC01G33940, OPUNC10G16270, OPUNC05G23220, OPUNC02G20550, OPUNC01G17170, OPUNC02G32170, OPUNC08G00200, OPUNC10G05270, OPUNC12G01610, OPUNC03G17870, OPUNC02G28310, OPUNC03G00960

Regulon: OPUNC07G06390 targets
